MapMan bin: External stimuli response > pathogen > defense mechanisms > systemic acquired resistance (SAR) > pipecolic acid metabolism > pipecolate oxidase (SOX)
Species: Trochodendron aralioides
Database: MapMan bin assignment (PLAZA 5.0)
Identifier: 26.9.3.1.5.4
Parent bin: External stimuli response > pathogen > defense mechanisms > systemic acquired resistance (SAR) > pipecolic acid metabolism

Genes assigned to this bin (3):
- TAR383G0560
- TAR625G0669
- TAR383G1032
